# Carbohydrate metabolism > fermentation > acetic acid biosynthesis

Organism: Setaria viridis
Source: MapMan bin assignment (PLAZA 5.0)

Carbohydrate metabolism > fermentation > acetic acid biosynthesis > pyruvate decarboxylase (PDC) (4):
- LOC117858936 (pyruvate decarboxylase 1)
- LOC117847998 (pyruvate decarboxylase 1)
- LOC117846026 (pyruvate decarboxylase 2)
- LOC117836049 (pyruvate decarboxylase 2)

Carbohydrate metabolism > fermentation > acetic acid biosynthesis > alcohol dehydrogenase (ADH) (2):
LOC117833817, LOC117834143

Carbohydrate metabolism > fermentation > acetic acid biosynthesis > aldehyde dehydrogenase (ALDH2B) (2):
- LOC117852750 (benzaldehyde dehydrogenase, mitochondrial)
- LOC117836625 (benzaldehyde dehydrogenase, mitochondrial)

Identifier: 3.11.1
Parent bin: Carbohydrate metabolism > fermentation
Child terms with annotated genes: Carbohydrate metabolism > fermentation > acetic acid biosynthesis > pyruvate decarboxylase (PDC) (4); Carbohydrate metabolism > fermentation > acetic acid biosynthesis > alcohol dehydrogenase (ADH) (2); Carbohydrate metabolism > fermentation > acetic acid biosynthesis > aldehyde dehydrogenase (ALDH2B) (2)
